N(7)-methylguanine-tRNA biosynthesis in Actinomyces bowdenii

Class: tRNA modification. Proteins placed by automatic annotation (unreviewed entries).

Member: tRNA (guanine(46)-N(7))-methyltransferase (EC 2.1.1.33). Genes: trmB (EII10_11625, A0A3P1UTS8)
  guanosine(46) in tRNA + S-adenosyl-L-methionine = N(7)-methylguanosine(46) in tRNA + S-adenosyl-L-homocysteine [RHEA:42708]
